Nucleotide salvage pathway in Methylobacterium mesophilicum SR1 6 6
Subsystem of AGORA2 Methylobacterium mesophilicum SR1 6 6, a genome-scale metabolic model of Methylobacterium mesophilicum SR1 6 6, version 2.01. It holds 4 reactions and 3 genes.
Reactions are grouped by the subsystem they have in other AGORA2 strains.

reaction | equation | compartment | EC | gene rule | PMID
Adenine Phosphoribosyltransferase | Adenine + 5-Phospho-alpha-D-ribose 1-diphosphate -> AMP + Diphosphate | cytoplasm | 2.4.2.7, 2.4.2.8 | g.32388.CDS.2571 | -
Guanine Phosphoribosyltransferase | Guanine + 5-Phospho-alpha-D-ribose 1-diphosphate -> GMP + Diphosphate | cytoplasm | 2.4.2.22, 2.4.2.7, 2.4.2.8 | g.32388.CDS.5101 | -
Hypoxanthine Phosphoribosyltransferase (Hypoxanthine) | Hypoxanthine + 5-Phospho-alpha-D-ribose 1-diphosphate -> IMP + Diphosphate | cytoplasm | 2.4.2.8 | g.32388.CDS.5101 | -
uracil phosphoribosyltransferase | 5-Phospho-alpha-D-ribose 1-diphosphate + uracil -> Diphosphate + UMP | cytoplasm | 2.4.2.9 | g.32388.CDS.1095 and unknown gene | -

Genes: g.32388.CDS.2571, g.32388.CDS.5101, g.32388.CDS.1095